Redox homeostasis > thiol-based redox regulation
Solanum lycopersicum, MapMan bin assignment (PLAZA 5.0)

Identifier: 10.4
Parent bin: Redox homeostasis
Child terms with annotated genes: Redox homeostasis > thiol-based redox regulation > thioredoxin reductase activities (6); Redox homeostasis > thiol-based redox regulation > peroxiredoxin activities (7); Redox homeostasis > thiol-based redox regulation > thioredoxin activities (29); Redox homeostasis > thiol-based redox regulation > methionine sulfoxide reductase activities (8)

Redox homeostasis > thiol-based redox regulation > thioredoxin reductase activities (6):
LOC101251324, LOC101254347, LOC101266017, LOC101268054, LOC101268336, Solyc03g032000.4

Redox homeostasis > thiol-based redox regulation > peroxiredoxin activities (7):
- 2-CP1 (2-Cys peroxiredoxin 1)
- LOC101243905 (peroxiredoxin Q, chloroplastic)
- LOC101251323 (peroxiredoxin-2F, mitochondrial)
- LOC101260517 (1-Cys peroxiredoxin A)
- LOC104644379 (peroxiredoxin-2E-2, chloroplastic)
- Solyc01g007740.4
- TPx1 (thioredoxin peroxidase 1)

Redox homeostasis > thiol-based redox regulation > thioredoxin activities (29):
- CITRX (thioredoxin)
- LOC101244047 (thioredoxin family protein)
- LOC101244357 (thioredoxin-like 2-1, chloroplastic)
- LOC101244697 (thioredoxin X, chloroplastic)
- LOC101244843 (thioredoxin-like 1-1, chloroplastic)
- LOC101245714 (thioredoxin-like 3-2, chloroplastic)
- LOC101245840 (probable nucleoredoxin 2)
- LOC101245904 (thioredoxin H-type 2)
- LOC101246521 (thioredoxin-like 1-2, chloroplastic)
- LOC101248098 (thioredoxin-like protein CDSP32, chloroplastic)
- LOC101248480 (thioredoxin H-type 1)
- LOC101250401 (probable nucleoredoxin 1)
- LOC101251883 (thioredoxin H2-like)
- LOC101252854 (thioredoxin H4-1)
- LOC101253283 (thioredoxin H2)
- LOC101258843 (thioredoxin-like 2, chloroplastic)
- LOC101259660 (thioredoxin H9)
- LOC101260983 (thioredoxin H2)
- LOC101265427 (thioredoxin H4-like)
- LOC101265882 (thioredoxin-like protein CXXS1)
- LOC101266708 (TPR repeat-containing thioredoxin TDX)
- LOC112940024 (thioredoxin H4)
- Solyc02g068500.3
- Solyc03g118560.1
- Solyc04g071560.4
- Solyc05g005470.4
- Solyc05g056300.4
- Solyc06g069720.4
- Solyc10g078920.3

Redox homeostasis > thiol-based redox regulation > methionine sulfoxide reductase activities (8):
MSRA4, MSRA, LOC101252727, MSRA3, LOC101266452, LOC101265376, Solyc07g062060.3, MSRA5
